Nitrogen metabolism in Cardiobacterium valvarum F0432
Subsystem of AGORA2 Cardiobacterium valvarum F0432, a genome-scale metabolic model of Cardiobacterium valvarum F0432, version 2.01. It holds 3 reactions and 2 genes.

- H+ + Nitrous oxide + NADH => H2O + Nitrogen + NAD+ in the cytosol. Nitrogen:(NAD) oxidoreductase (N2O-forming) (EC 1.7.2.4), encoded by HMPREF9080_RS00110.
- Menaquinol 8 [cytosol] + 2 Nitric oxide [periplasm] <=> H2O [periplasm] + Menaquinone 8 [cytosol] + Nitrous oxide [periplasm]. Nitrous-oxide:(acceptor) oxidoreductase (NO-forming), periplasmatic, no gene assigned.
- H2O + Nitric oxide + Oxidized azurin <=> 2 H+ + Nitrite + Reduced azurin in the cytosol. Reduced azurin oxygen oxidoreductase, encoded by HMPREF9080_RS08670.